L-valine degradation in Dankookia rubra

Class: Amino-acid degradation. Proteins placed by automatic annotation (unreviewed entries).

Member: 3-hydroxyisobutyrate dehydrogenase (EC 1.1.1.31). Genes: mmsB (E2C06_01490, A0A4R5QNE5)
  3-hydroxy-2-methylpropanoate + NAD(+) = 2-methyl-3-oxopropanoate + NADH + H(+) [RHEA:17681]
